One subsystem of 16bestgem Heterosigma akashiwo, a genome-scale metabolic model of Heterosigma akashiwo: 3 reactions and 13 genes.

reaction | equation | compartment | EC | gene rule | PMID
UTP:N-acetyl-alpha-D-glucosamine-1-phosphate uridylyltransferase | UTP + N-acetyl-α-D-glucosamine 1-phosphate + H+ → UDP-N-acetyl-α-D-glucosamine + diphosphate | cytosol | - | (H_akashiwo_Contig725_3_1) or (H_akashiwo_Contig2760_3_1) or (H_akashiwo_Contig77_13_1) or (H_akashiwo_Contig725_3_1 and H_akashiwo_Contig77_13_1) | -
beta-D-Glucose 6-phosphate ketol-isomerase | α-D-glucose 6-phosphate ⇌ β-D-fructofuranose 6-phosphate | cytosol | - | (H_akashiwo_Contig32_69_6) or (H_akashiwo_Contig500_5_1) or (H_akashiwo_Contig444_10_1) | -
D-fructose-6-phosphate amidotransferase | β-D-fructofuranose 6-phosphate + L-glutamine ⇌ D-glucosamine 6-phosphate + L-glutamate | cytosol | - | (H_akashiwo_Contig368_27_1) or (H_akashiwo_Contig784_6_1 and H_akashiwo_Contig200_15_1) or (H_akashiwo_Contig850_8_1 and H_akashiwo_Contig1116_5_1 and H_akashiwo_Contig538_5_2 and H_akashiwo_Contig1116_5_2) or (H_akashiwo_Contig538_5_2 and H_akashiwo_Contig850_8_1 and H_akashiwo_Contig1116_5_2) | -

Genes: H_akashiwo_Contig368_27_1, H_akashiwo_Contig784_6_1, H_akashiwo_Contig200_15_1, H_akashiwo_Contig850_8_1, H_akashiwo_Contig1116_5_1, H_akashiwo_Contig538_5_2, H_akashiwo_Contig1116_5_2, H_akashiwo_Contig725_3_1, H_akashiwo_Contig2760_3_1, H_akashiwo_Contig77_13_1, H_akashiwo_Contig32_69_6, H_akashiwo_Contig500_5_1, H_akashiwo_Contig444_10_1

Subsystem: UDP-N-acetyl-D-glucosamine biosynthesis I